Hormone signaling - Acanthisitta chloris (rifleman)
KEGG pathway achl04081
Organism: Acanthisitta chloris (rifleman) (Eukaryotes > Animals > Birds > Passeriformes)
The steps and any description are KEGG's general ones. This genome's genes are matched to them by orthology.
Class: Environmental Information Processing > Signaling molecules and interaction

Interactions and regulation (reference wiring, genes placed by orthology):
- TRH activates TRHR/103812225 [TRHR].
- TRHR/103812225 [TRHR] activates GNB1 group (GNB1, GNB3, GNB5, GNG2, GNG4, GNG5, GNG7, GNG10, GNG12, GNG13, GNGT2, 103801589 [GNAQ], 103800863 [GNA11], 103802194 [GNB4], 103809680 [GNG11]).
- GNB1 group activates PLCB1/PLCB4/PLCB2.
- 103799159 [NPPA] activates NPR3.
- NPR3 activates GNAO1 group (GNAO1, GNB1, GNB3, GNB5, GNG2, GNG4, GNG5, GNG7, GNG10, GNG12, GNG13, GNGT2, 103798343 [GNAI], 103801371 [GNAI], 103802194 [GNB4], 103809680 [GNG11]).
- GNAO1 group inhibits ADCY1 group (ADCY1, ADCY5, ADCY7, ADCY8, ADCY9).
- ADCY1 group activates 3',5'-Cyclic AMP.
- 3',5'-Cyclic AMP activates 103804251 [PKA].
- Urodilatin activates NPR3.
- SST activates SSTR1 group (SSTR1, SSTR2, SSTR3, SSTR4, SSTR5).
- SSTR1 group activates GNAO1 group.
- GNRH1 activates 103806303 [GNRHR].
- 103806303 [GNRHR] activates GNB1 group and GNB3 group (GNB1, GNB3, GNB5, GNG2, GNG4, GNG5, GNG7, GNG10, GNG12, GNG13, GNGT2, 103802194 [GNB4], 103809680 [GNG11]).
- GNB3 group activates ADCY1 group.
- CRH/UCN3 activates 103808047 [CRHR1].
- 103808047 [CRHR1] activates GNB1 group, GNAO1 group and GNB3 group.
- GHRHR activates GNB3 group.
- NPPC/103806402 [NPPC] activates 103807038 [NPR2] and NPR3.
- 103807038 [NPR2] activates 3',5'-Cyclic GMP.
- 3',5'-Cyclic GMP activates PRKG2.
- L-Noradrenaline/L-Adrenaline activates ADRA1A/ADRA1B/ADRA1D, ADRA2A/ADRA2C and ADRB2.
- ADRB2 activates GNB3 group and GNAO1 group.
- ADRA2A/ADRA2C activates GNAO1 group.
- ADRA1A/ADRA1B/ADRA1D activates GNB1 group.
- PRLH activates PRLHR/103799655 [PRLHR].
- PRLHR/103799655 [PRLHR] activates GNB1 group and GNAO1 group.
- 103797661 [HCRTR2] activates GNB1 group and GNB3 group.
- AGT activates AGTR1 and AGTR2.
- AGTR2 activates GNAO1 group.
- GNAO1 group activates NOS1.
- AGTR1 activates GNB1 group.
- Dopamine activates DRD1 group (DRD1, 103802377 [DRD5], 103808476 [DRD5], 103810716 [DRD5]), DRD2/DRD3/DRD4 and the complex of DRD1 + DRD2.
- DRD2/DRD3/DRD4 activates GNAO1 group.
- DRD1 group activates GNB3 group.
- DRD1 activates GNB1 group.
- DRD1 binds DRD2.
- PMCH activates MCHR1.
- MCHR1 activates GNB1 group and GNAO1 group.
- 103801653 [OXT] activates 103810509 [OXTR].
- 103810509 [OXTR] activates GNB1 group.
- 103801608 [AVP] activates AVPR1B and 103801488 [AVPR2].
- 103801488 [AVPR2] activates GNB1 group.
- AVPR1B activates GNB3 group.
- IGF1/IGF2 activates IGF1R.
- IGF1R activates 103802148 [IRS2].
- 103802148 [IRS2] activates PIK3CA group (PIK3CA, PIK3CB, PIK3CD, PIK3R3, PIK3R2, PIK3R1).
- INS activates 103800983 [INSR].
- 103800983 [INSR] activates 103802148 [IRS2].
- GCG activates 103805646 [GCGR].
- 103805646 [GCGR] activates GNB3 group and GNB1 group.
- PENK activates OPRD1 group (OPRD1, OPRK1, OPRM1, OPRL1).
- OPRD1 group activates GNB1 group and GNAO1 group.
- CGA/103802493 [TSHB] activates TSHR.
- TSHR activates GNB3 group and GNB1 group.
- 103803169 [GH]/103807929 [GH] activates GHR.
- GHR activates JAK2.
- JAK2 activates 103804418 [STAT5B].
- beta-Endorphin activates OPRD1 group.
- IAPP activates RAMP1/103802264 [CALCR]/103800736 [RAMP3].
- RAMP1/103802264 [CALCR]/103800736 [RAMP3] activates GNB3 group.
- GHRL activates GHSR.
- GHSR activates GNB3 group and GNB1 group.
- FSHB/CGA activates FSHR.
- FSHR activates GNB3 group.
- CGA activates LHCGR.
- LHCGR activates GNB3 group and GNB1 group.
- alpha-Melanotropin/beta-Melanotropin/gamma-Melanotropin activates MC1R group (MC1R, MC2R, MC3R, MC4R, MC5R).
- MC1R group activates GNB3 group, GNAO1 group and GNB1 group.
- Corticotropin activates MC1R group.
- 103797626 [GUCA2] activates GUCY2C.
- GUCY2C activates 3',5'-Cyclic GMP.
- CCK activates CCKAR.
- CCKAR activates GNB1 group and GNA12 group (GNA12, GNA13, GNB1, GNB3, GNB5, GNG2, GNG4, GNG5, GNG7, GNG10, GNG12, GNG13, GNGT2, 103802194 [GNB4], 103809680 [GNG11]).
- GNA12 group activates RHOA.
- PRL/103810242 [PRL] activates PRLR.
- PRLR activates JAK2.
- JAK2 activates STAT3/103804418 [STAT5B].
- Triiodothyronine activates 103799814 [THRB].
- 103800728 [VIP] activates VIPR1/103807257 [VIPR1]/103809993 [VIPR1].
- VIPR1/103807257 [VIPR1]/103809993 [VIPR1] activates GNB3 group, GNAO1 group and GNB1 group.
- Glucagon-like peptide 1 activates GLP1R.
- GLP1R activates GNB3 group and GNB1 group.
- 103807300 [CALC] activates 103802264 [CALCR].
- 103802264 [CALCR] activates GNB3 group, GNAO1 group and GNB1 group.
- Triiodothyronine activates ITGAV/ITGB3.
- ITGAV/ITGB3 activates PLCB1/PLCB4/PLCB2 and SRC.
- Thyroxine activates ITGAV/ITGB3.
- Calcitonin gene-related peptide 1/Calcitonin gene-related peptide 2 activates 103802264 [CALCR].
- Estradiol-17beta activates ESR1/ESR2 and GPER1.
- GPER1 activates GNB3 group.
- ESR1/ESR2 activates SRC.
- SRC activates PIK3CA group.
- SMAD1/SMAD5/SMAD9 activates 103809398 [SMAD4].
- PTH activates 103797991 [PTH1R]/103798653 [PTH1R].
- 103797991 [PTH1R]/103798653 [PTH1R] activates GNB1 group and GNB3 group.
- PTHLH activates 103797991 [PTH1R]/103798653 [PTH1R].
- ADIPOQ activates ADIPOR2/ADIPOR1.
- ADIPOR2/ADIPOR1 activates APPL1.
- APPL1 activates STK11.
- THPO activates MPL.
- MPL activates JAK2.
- LEPR activates JAK2.

Genes:
- TRH (103809653): thyrotropin releasing hormone [K05253]
- TRHR (103806007): thyrotropin-releasing hormone receptor [K04282]
- 103812225: thyrotropin-releasing hormone receptor-like [K04282]
- 103801589: guanine nucleotide-binding protein G(q) subunit alpha-like [K04634]
- 103800863: guanine nucleotide-binding protein subunit alpha-11 [K04635]
- GNB1 (103800138): guanine nucleotide-binding protein G(I)/G(S)/G(T) subunit beta-1 [K04536]
- GNB3 (103797627): guanine nucleotide-binding protein G(I)/G(S)/G(T) subunit beta-3 isoform X1 [K07825]
- 103802194: guanine nucleotide-binding protein subunit beta-4 isoform X1 [K04538]
- GNB5 (103808007): guanine nucleotide-binding protein subunit beta-5 [K04539]
- GNG2 (103808350): guanine nucleotide-binding protein G(I)/G(S)/G(O) subunit gamma-2 [K07826]
- GNG4 (103810117): guanine nucleotide-binding protein G(I)/G(S)/G(O) subunit gamma-4 [K04541]
- GNG5 (103810125): guanine nucleotide-binding protein G(I)/G(S)/G(O) subunit gamma-5 [K04542]
- GNG7 (103811426): guanine nucleotide-binding protein G(I)/G(S)/G(O) subunit gamma-7 [K04543]
- GNG10 (103798246): guanine nucleotide-binding protein G(I)/G(S)/G(O) subunit gamma-10 [K04545]
- 103809680: guanine nucleotide-binding protein G(I)/G(S)/G(O) subunit gamma-11 [K04546]
- GNG12 (103797261): guanine nucleotide-binding protein G(I)/G(S)/G(O) subunit gamma-12 [K04347]
- GNG13 (103797059): guanine nucleotide-binding protein G(I)/G(S)/G(O) subunit gamma-13 [K04547]
- GNGT2 (103810752): guanine nucleotide-binding protein G(I)/G(S)/G(O) subunit gamma-T2 [K04549]
- PLCB1 (103801603): 1-phosphatidylinositol 4,5-bisphosphate phosphodiesterase beta-1 [K05858; EC 3.1.4.11]
- PLCB4 (103807029): 1-phosphatidylinositol 4,5-bisphosphate phosphodiesterase beta-4 isoform X1 [K05858; EC 3.1.4.11]
- PLCB2 (103809295): LOW QUALITY PROTEIN: 1-phosphatidylinositol 4,5-bisphosphate phosphodiesterase beta-2 [K05858; EC 3.1.4.11]
- GHRHR (103802330): growth hormone-releasing hormone receptor [K04584]
- ADCY1 (103807063): adenylate cyclase type 1 [K08041; EC 4.6.1.1]
- ADCY5 (103808844): LOW QUALITY PROTEIN: adenylate cyclase type 5 [K08045; EC 4.6.1.1]
- ADCY7 (103800785): LOW QUALITY PROTEIN: adenylate cyclase type 7 [K08047; EC 4.6.1.1]
- ADCY8 (103803525): adenylate cyclase type 8 [K08048; EC 4.6.1.1]
- ADCY9 (103811434): adenylate cyclase type 9 [K08049; EC 4.6.1.1]
- 103804251: cAMP-dependent protein kinase catalytic subunit beta [K04345; EC 2.7.11.11]
- SST (103810976): somatostatin [K05237]
- SSTR1 (103799153): somatostatin receptor type 1 [K04217]
- SSTR2 (103811183): somatostatin receptor type 2 [K04218]
- SSTR3 (103807567): somatostatin receptor type 3 [K04219]
- SSTR4 (103805358): somatostatin receptor type 4 [K04220]
- SSTR5 (103805296): somatostatin receptor type 5 [K04221]
- 103798343: guanine nucleotide-binding protein G(i) subunit alpha-2 [K04630]
- 103801371: guanine nucleotide-binding protein G(i) subunit alpha-1 [K04630]
- GNAO1 (103809064): guanine nucleotide-binding protein G(o) subunit alpha [K04534]
- GNRH1 (103811921): progonadoliberin-1 [K05252]
- 103806303: gonadotropin-releasing hormone II receptor-like [K04280]
- CRH (103802414): corticoliberin [K05256]
- UCN3 (103800725): urocortin-3 [K05257]
- 103808047: corticotropin-releasing factor receptor 1 [K04578]
- PRLH (103806655): prolactin-releasing peptide [K05269]
- 103799655: prolactin-releasing peptide receptor-like [K04314]
- PRLHR (103809213): prolactin-releasing peptide receptor [K04314]
- 103797661: LOW QUALITY PROTEIN: orexin receptor type 2-like [K04239]
- PMCH (103805606): pro-MCH [K05229]
- MCHR1 (103801521): melanin-concentrating hormone receptor 1 [K04320]
- 103801653: neurophysin 1-like [K05243]
- 103810509: LOW QUALITY PROTEIN: oxytocin receptor-like [K04229]
- 103801608: vasotocin-neurophysin VT [K05242]
- AVPR1B (103804908): vasopressin V1b receptor [K04227]
- 103801488: [Arg8]-vasotocin receptor-like [K04228]
- POMC (103797412): pro-opiomelanocortin [K05228]
- PENK (103811361): proenkephalin-A [K18832]
- OPRD1 (103810941): delta-type opioid receptor [K04213]
- OPRK1 (103799402): LOW QUALITY PROTEIN: kappa-type opioid receptor [K04214]
- OPRM1 (103811322): mu-type opioid receptor [K04215]
- OPRL1 (103800575): nociceptin receptor [K04216]
- 103802493: thyrotropin subunit beta [K05251]
- CGA (103811569): glycoprotein hormones alpha chain [K08522]
- TSHR (103808770): thyrotropin receptor isoform X1 [K04249]
- 103803169: somatotropin-like [K05438]
- 103807929: somatotropin [K05438]
- GHR (103811827): growth hormone receptor [K05080]
- JAK2 (103805982): tyrosine-protein kinase JAK2 [K04447; EC 2.7.10.2]
- 103804418: LOW QUALITY PROTEIN: signal transducer and activator of transcription 5B-like [K11224]
- FSHB (103809672): follitropin subunit beta [K05250]
- FSHR (103804715): LOW QUALITY PROTEIN: follicle-stimulating hormone receptor [K04247]
- LHCGR (103803690): lutropin-choriogonadotropic hormone receptor [K04248]
- MC1R (103802597): melanocyte-stimulating hormone receptor [K04199]
- MC2R (103798605): adrenocorticotropic hormone receptor [K04200]
- MC3R (103807001): melanocortin receptor 3 [K04201]
- MC4R (103799350): melanocortin receptor 4 [K04202]
- MC5R (103798604): melanocortin receptor 5 [K04203]
- PRL (103805271): prolactin [K05439]
- 103810242: prolactin-like [K05439]
- PRLR (103802553): prolactin receptor [K05081]
- STAT3 (103797727): signal transducer and activator of transcription 3 isoform X1 [K04692]
- SLC16A2 (103798732): monocarboxylate transporter 8 [K08231]
- SLC16A10 (103801167): monocarboxylate transporter 10 [K08187]
- SLCO1C1 (103799370): LOW QUALITY PROTEIN: solute carrier organic anion transporter family member 1C1 [K08747]
- 103799372: solute carrier organic anion transporter family member 1C1-like [K08747]
- 103799814: thyroid hormone receptor beta isoform X1 [K08362]
- DIO1 (103810651): LOW QUALITY PROTEIN: type I iodothyronine deiodinase [K01562; EC 1.21.99.4]
- DIO2 (103797289): LOW QUALITY PROTEIN: type II iodothyronine deiodinase [K17904; EC 1.21.99.4]
- ITGAV (103804211): integrin alpha-V [K06487]
- ITGB3 (103806183): integrin beta-3 [K06493]
- SRC (103810691): proto-oncogene tyrosine-protein kinase Src isoform X1 [K05704; EC 2.7.10.2]
- 103807300: calcitonin isoform X1 [K12332]
- 103802264: calcitonin receptor-like [K04576]
- PTH (103798210): parathyroid hormone [K05261]
- PTHLH (103805650): parathyroid hormone-related protein [K22608]
- 103797991: parathyroid hormone/parathyroid hormone-related peptide receptor-like [K04585]
- 103798653: parathyroid hormone/parathyroid hormone-related peptide receptor-like [K04585]
- 103799159: natriuretic peptides A-like [K12334]
- NPPC (103803710): C-type natriuretic peptide [K12336]
- 103806402: C-type natriuretic peptide 2-like [K12336]
- 103807038: atrial natriuretic peptide receptor 1-like [K12324; EC 4.6.1.2]
- NPR3 (103805353): atrial natriuretic peptide receptor 3 [K12325]
- PRKG2 (103804902): cGMP-dependent protein kinase 2 [K19477; EC 2.7.11.12]
- ADRA1A (103802825): alpha-1A adrenergic receptor [K04135]
- ADRA1B (103809490): alpha-1B adrenergic receptor [K04136]
- ADRA1D (103810650): alpha-1D adrenergic receptor [K04137]
- ADRA2A (103807272): alpha-2A adrenergic receptor [K04138]
- ADRA2C (103807563): alpha-2C adrenergic receptor [K04140]
- ADRB2 (103798728): beta-2 adrenergic receptor [K04142]
- DRD1 (103810054): D(1A) dopamine receptor [K04144]
- DRD2 (103803534): D(2) dopamine receptor isoform X1 [K04145]
- DRD3 (103799605): D(3) dopamine receptor [K04146]
- DRD4 (103809898): D(4) dopamine receptor [K04147]
- 103802377: LOW QUALITY PROTEIN: D(1)-like dopamine receptor [K05840]
- 103808476: D(1) dopamine receptor-like [K05840]
- 103810716: LOW QUALITY PROTEIN: D(1B) dopamine receptor-like [K05840]
- AGT (103803245): angiotensinogen [K09821]
- AGTR1 (103811509): type-1 angiotensin II receptor [K04166]
- AGTR2 (103803444): type-2 angiotensin II receptor [K04167]
- NOS1 (103801580): nitric oxide synthase, brain [K13240; EC 1.14.13.39]
- SLC40A1 (103811872): solute carrier family 40 member 1 [K14685]
- HEPH (103800000): hephaestin [K14735; EC 1.16.3.1]
- 103807817: hephaestin-like protein 1 [K14735; EC 1.16.3.1]
- IGF1 (103804378): insulin-like growth factor I [K05459]
- IGF2 (103805251): insulin-like growth factor II [K13769]
- IGF1R (103798238): insulin-like growth factor 1 receptor [K05087; EC 2.7.10.1]
- 103802148: LOW QUALITY PROTEIN: insulin receptor substrate 2-B-like [K07187]
- PIK3CA (103797203): LOW QUALITY PROTEIN: phosphatidylinositol 4,5-bisphosphate 3-kinase catalytic subunit alpha isoform [K00922; EC 2.7.1.153]
- PIK3CB (103801633): phosphatidylinositol 4,5-bisphosphate 3-kinase catalytic subunit beta isoform [K00922; EC 2.7.1.153]
- PIK3CD (103801693): phosphatidylinositol 4,5-bisphosphate 3-kinase catalytic subunit delta isoform [K00922; EC 2.7.1.153]
- PIK3R3 (103800635): phosphatidylinositol 3-kinase regulatory subunit gamma [K02649]
- PIK3R2 (103807634): phosphatidylinositol 3-kinase regulatory subunit beta [K02649]
- PIK3R1 (103807943): phosphatidylinositol 3-kinase regulatory subunit alpha isoform X1 [K02649]
- INS (103802297): insulin [K04526]
- 103800983: LOW QUALITY PROTEIN: insulin receptor-like [K04527; EC 2.7.10.1]
- GCG (103797206): glucagon isoform X1 [K05259]
- 103805646: glucagon receptor-like [K04583]
- IAPP (103799369): islet amyloid polypeptide [K08039]
- RAMP1 (103809917): LOW QUALITY PROTEIN: receptor activity-modifying protein 1 [K08447]
- 103800736: receptor activity-modifying protein 3-like [K08449]
- GHRL (103809439): appetite-regulating hormone [K05254]
- GHSR (103806393): growth hormone secretagogue receptor type 1 isoform X1 [K04284]
- 103798017: gastrin/cholecystokinin-like peptide [K13768]
- GNA12 (103805475): guanine nucleotide-binding protein subunit alpha-12 [K04346]
- GNA13 (103797437): guanine nucleotide-binding protein subunit alpha-13 [K04639]
- RHOA (103803775): transforming protein RhoA [K04513]
- CCK (103808702): cholecystokinin [K05226]
- CCKAR (103811585): cholecystokinin receptor type [K04194]
- 103797626: guanylin-like [K25556]
- GUCY2C (103811892): LOW QUALITY PROTEIN: heat-stable enterotoxin receptor [K12320; EC 4.6.1.2]
- GIP (103797275): gastric inhibitory polypeptide [K05258]
- GLP1R (103800683): glucagon-like peptide 1 receptor [K04581]
- 103800728: VIP peptides [K05264]
- VIPR1 (103800233): vasoactive intestinal polypeptide receptor 1 isoform X1 [K04589]
- 103807257: vasoactive intestinal polypeptide receptor 1-like [K04589]
- 103809993: vasoactive intestinal polypeptide receptor 1-like [K04589]
- MLN (103807865): promotilin [K05265]
- AMH (103810167): muellerian-inhibiting factor [K04665]
- ACVR1 (103797461): activin receptor type-1 [K04675; EC 2.7.11.30]
- BMPR1A (103810481): bone morphogenetic protein receptor type-1A isoform X1 [K04673; EC 2.7.11.30]
- BMPR1B (103811689): bone morphogenetic protein receptor type-1B [K13578; EC 2.7.11.30]
- SMAD1 (103797839): mothers against decapentaplegic homolog 1 [K04676]
- SMAD5 (103809073): mothers against decapentaplegic homolog 5 isoform X1 [K16790]
- SMAD9 (103803431): mothers against decapentaplegic homolog 9 isoform X1 [K16791]
- 103809398: LOW QUALITY PROTEIN: mothers against decapentaplegic homolog 4-like [K04501]
- ESR1 (103811272): estrogen receptor isoform X1 [K08550]
- ESR2 (103804261): estrogen receptor beta [K08551]
- GPER1 (103802767): G-protein coupled estrogen receptor 1 [K04246]
- ADIPOQ (103804623): adiponectin [K07296]
- ADIPOR2 (103806125): adiponectin receptor protein 2 [K07297]
- ADIPOR1 (103809943): adiponectin receptor protein 1 [K07297]
- APPL1 (103801356): DCC-interacting protein 13-alpha [K08733]
- STK11 (103799764): serine/threonine-protein kinase STK11 [K07298; EC 2.7.11.1]
- LEPR (103803448): LOW QUALITY PROTEIN: leptin receptor [K05062]
- THPO (103810310): thrombopoietin [K06854]
- MPL (103808753): LOW QUALITY PROTEIN: thrombopoietin receptor [K05082]
